# A6KSC9
Organism: Rattus norvegicus (translated from human by orthology)
Identifier: A6KSC9

Regulation collected from pathway and interaction resources:
1. A0A0G2JSI8 regulates transcription of A6KSC9 [HTRIdb; PMID 20610535]